A KEGG organism pathway
Organism: Lacticaseibacillus huelsenbergensis (Prokaryotes > Bacteria > Bacilli > Lacticaseibacillus)
Derived from the reference map by orthology, which does not show that the pathway is active here.
Only part of this genome's gene assignments is listed here.

Genes
- dnaK (LHUE1_002601): molecular chaperone DnaK [K04043]
- groL (LHUE1_000341): chaperonin GroEL [K04077; EC 5.6.1.7]

This pathway is Integrated stress response (ISR) signaling pathway - Lacticaseibacillus huelsenbergensis.
KEGG pathway lhn04156
Class: Cellular Processes > Cell growth and death
